A KEGG organism pathway
Organism: Hyla sarda (Sardinian treefrog) (Eukaryotes > Animals > Amphibians > Anura)
Projected from a reference pathway through KEGG orthologs, so not all of it need apply to this organism.
Only part of this genome's gene assignments is listed here.

Reactions:
Succinate + Quinone => Fumarate + Hydroquinone. Quinone + Succinate <=> Hydroquinone + Fumarate (R02164, EC 1.3.5.1). Catalysed by succinate dehydrogenase (ubiquinone) iron-sulfur subunit: SDHB (130293492).
Ubiquinone + NADH + H+ => Ubiquinol + NAD+. Ubiquinone + NADH + H+ + 4 H+ <=> Ubiquinol + NAD+ + 4 H+ (R11945, EC 7.1.1.2). Catalysed by NADH dehydrogenase (ubiquinone) Fe-S protein 1: NDUFS1 (130285161); NADH dehydrogenase (ubiquinone) Fe-S protein 3: NDUFS3 (130276745); NADH dehydrogenase (ubiquinone) Fe-S protein 8: NDUFS8 (130282661); NADH dehydrogenase (ubiquinone) flavoprotein 1: NDUFV1 (130282665); NADH dehydrogenase (ubiquinone) flavoprotein 2: NDUFV2 (130273970).
Ubiquinone + Succinate <=> Ubiquinol + Fumarate (R13223, EC 1.3.5.1). Catalysed by succinate dehydrogenase (ubiquinone) iron-sulfur subunit: SDHB.

Other genes on the map:
130311604: ubiquinol-cytochrome c reductase cytochrome c1 subunit [K00413]
130279339: ubiquinol-cytochrome c reductase subunit 9 [K00419]
130368619: ubiquinol-cytochrome c reductase subunit 10 [K00420]
ATP4A (130294390): H+/K+-exchanging ATPase subunit alpha [K01542; EC 7.2.2.19]
ATP12A (130293603): non-gastric H+/K+-exchanging ATPase [K01544; EC 7.2.2.19]
130293961: non-gastric H+/K+-exchanging ATPase [K01544; EC 7.2.2.19]
ATP5PB (130356562): F-type H+-transporting ATPase subunit b [K02127]
ATP5MC3 (130284544): F-type H+-transporting ATPase subunit c [K02128]
ATP5MC2 (130355282): F-type H+-transporting ATPase subunit c [K02128]
ATP5F1A (130294005): F-type H+-transporting ATPase subunit alpha [K02132]
ATP5F1B (130358735): F-type H+-transporting ATPase subunit beta [K02133; EC 7.1.2.2]
ATP5F1D (130267475): F-type H+-transporting ATPase subunit delta [K02134]
ATP5F1C (130368887): F-type H+-transporting ATPase subunit gamma [K02136]
ATP5PD (130297617): F-type H+-transporting ATPase subunit d [K02138]
ATP5MG (130294144): F-type H+-transporting ATPase subunit g [K02140]
ATP6V1H (130274069): V-type H+-transporting ATPase subunit H [K02144]
130350243: V-type H+-transporting ATPase subunit A [K02145; EC 7.1.2.2]
ATP6V1A (130357287): V-type H+-transporting ATPase subunit A [K02145; EC 7.1.2.2]
ATP6V0D2 (130274219): V-type H+-transporting ATPase subunit d [K02146]
ATP6V1B1 (130318844): V-type H+-transporting ATPase subunit B [K02147]
ATP6V1B2 (130367986): V-type H+-transporting ATPase subunit B [K02147]
ATP6V1C1 (130274325): V-type H+-transporting ATPase subunit C [K02148]
ATP6V1C2 (130361334): V-type H+-transporting ATPase subunit C [K02148]
ATP6V1D (130295265): V-type H+-transporting ATPase subunit D [K02149]
ATP6V1E1 (130267747): V-type H+-transporting ATPase subunit E [K02150]
ATP6V1F (130368833): V-type H+-transporting ATPase subunit F [K02151]
ATP6V1G1 (130291253): V-type H+-transporting ATPase subunit G [K02152]
ATP6V1G2 (130291753): V-type H+-transporting ATPase subunit G [K02152]
130281579: V-type H+-transporting ATPase subunit e [K02153]
ATP6V0E1 (130369499): V-type H+-transporting ATPase subunit e [K02153]
ATP6V0A4 (130267784): V-type H+-transporting ATPase subunit a [K02154]
TCIRG1 (130282646): V-type H+-transporting ATPase subunit a [K02154]
ATP6V0A2 (130284167): V-type H+-transporting ATPase subunit a [K02154]
ATP6V0A1 (130296529): V-type H+-transporting ATPase subunit a [K02154]
ATP6V0C (130285107): V-type H+-transporting ATPase 16kDa proteolipid subunit [K02155]
130357293: cytochrome c oxidase assembly protein subunit 17 [K02260]
130368680: cytochrome c oxidase subunit 5a [K02264]
130310683: cytochrome c oxidase subunit 7c [K02272]
ATP6V0B (130283529): V-type H+-transporting ATPase 21kDa proteolipid subunit [K03661]
NDUFA5 (130369071): NADH dehydrogenase (ubiquinone) 1 alpha subcomplex subunit 5 [K03949]
NDUFA8 (130291053): NADH dehydrogenase (ubiquinone) 1 alpha subcomplex subunit 8 [K03952]
NDUFAB1 (130284090): NADH dehydrogenase (ubiquinone) 1 alpha/beta subcomplex 1, acyl-carrier protein [K03955]
NDUFB3 (130285144): NADH dehydrogenase (ubiquinone) 1 beta subcomplex subunit 3 [K03959]
NDUFA13 (130270927): NADH dehydrogenase (ubiquinone) 1 alpha subcomplex subunit 13 [K11353]

The pathway described above: Oxidative phosphorylation - Hyla sarda (Sardinian treefrog)
KEGG pathway hsq00190
Class: Metabolism > Energy metabolism
